Glycerophospholipid metabolism in Micromonospora echinaurantiaca

Class: Membrane lipid metabolism. Proteins placed by automatic annotation (unreviewed entries).

Member: glycerol-3-phosphate dehydrogenase [NAD(P)(+)] (EC 1.1.1.94); glycerol-3-phosphate dehydrogenase (NAD(+)) (EC 1.1.1.8). Genes: gpsA (GA0070609_4512, A0A1C5JJC3)
  sn-glycerol 3-phosphate + NAD(+) = dihydroxyacetone phosphate + NADH + H(+) [RHEA:11092]
  sn-glycerol 3-phosphate + NADP(+) = dihydroxyacetone phosphate + NADPH + H(+) [RHEA:11096]
